One subsystem of AGORA2 Lachnospiraceae nov ERR171274, a genome-scale metabolic model of Lachnospiraceae nov ERR171274, version 2.01: 14 reactions and 7 genes.
Reactions are grouped by the subsystem they have in other AGORA2 strains.

1. DCMP Deaminase, EC 3.5.4.12
   dCMP + Water + proton ⇌ dUMP + Ammonium  (cytoplasm)
   Genes: ERR171274.contigs.RAST.CDS.1116
   Rhea 22927; KEGG R01663; MetaNetX MNXR97185

2. 5-Nucleotidase (dUMP), EC 3.1.3.5, 3.1.3.89
   dUMP + Water → Deoxyuridine + hydrogenphosphate  (cytoplasm)
   Genes: ERR171274.contigs.RAST.CDS.2673
   Rhea 29358; KEGG R02102; MetaNetX MNXR102028

3. Dihydropyrimidinase (5, 6-Dihydrouracil), EC 3.5.2.2
   5,6-dihydrouracil + Water → N-carbamoyl-beta-alaninate + proton  (cytoplasm)
   Genes: ERR171274.contigs.RAST.CDS.2362
   Rhea 16124; KEGG R02269; MetaNetX MNXR97432

4. Dihydropyrimidinase (Dihydrothymine), EC 3.5.2.2
   5,6-dihydrothymine + Water → 3-Ureidoisobutyrate + proton  (cytoplasm)
   Genes: ERR171274.contigs.RAST.CDS.2362
   MetaNetX MNXR97433

5. DUTP Diphosphatase, EC 3.6.1.-, 3.6.1.23, 3.6.1.9
   dUTP + Water → dUMP + proton + Diphosphate  (cytoplasm)
   Genes: ERR171274.contigs.RAST.CDS.2803
   Rhea 10251; KEGG R02100; MetaNetX MNXR97822

6. 5-Nucleotidase (dCMP), EC 3.1.3.5, 3.1.3.89
   dCMP + Water → Deoxycytidine + hydrogenphosphate  (cytoplasm)
   Genes: ERR171274.contigs.RAST.CDS.2673
   Rhea 29366; KEGG R01664; MetaNetX MNXR102033

7. Deoxycytidine Deaminase, EC 3.5.4.5
   Deoxycytidine + Water + proton → Deoxyuridine + Ammonium  (cytoplasm)
   Genes: ERR171274.contigs.RAST.CDS.4076
   Rhea 13436; KEGG R02485; MetaNetX MNXR97207

8. 5-Nucleotidase (CMP), EC 3.1.3.5, 3.1.3.91
   CMP + Water → Cytidine + hydrogenphosphate  (cytoplasm)
   Genes: ERR171274.contigs.RAST.CDS.2673
   Rhea 29370; KEGG R00511; MetaNetX MNXR102034

9. Cytidine Deaminase, EC 3.5.4.5
   Cytidine + Water + proton → Ammonium + Uridine  (cytoplasm)
   Genes: ERR171274.contigs.RAST.CDS.4076
   Rhea 16072; KEGG R01878; MetaNetX MNXR97039

10. Pyrimidine-Nucleoside Phosphorylase (Uracil), EC 2.4.2.2, 2.4.2.3
   hydrogenphosphate + Uridine ⇌ alpha-D-Ribose 1-phosphate + uracil  (cytoplasm)
   Genes: ERR171274.contigs.RAST.CDS.4077
   Rhea 24391; KEGG R01876; MetaNetX MNXR103377

11. pyrimidine-nucleoside phosphorylase (cytosine), EC 2.4.2.2
   cytosine + alpha-D-Ribose 1-phosphate → Cytidine + hydrogenphosphate  (cytoplasm)
   Genes: ERR171274.contigs.RAST.CDS.4077

12. 5-Nucleotidase (dTMP), EC 3.1.3.35, 3.1.3.5, 3.1.3.89
   dTMP + Water → hydrogenphosphate + Thymidine  (cytoplasm)
   Genes: ERR171274.contigs.RAST.CDS.2673
   Rhea 11083; KEGG R01569; MetaNetX MNXR102035

13. P1,P4-Bis(5-nucleosyl)-tetraphosphate nucleotidohydrolase, EC 3.6.1.17
   Water + P1,P4-Bis(5-uridyl) tetraphosphate; UppppU ⇌ 2 proton + UMP + UTP  (cytoplasm)
   Genes: ERR171274.contigs.RAST.CDS.2372
   MetaNetX MNXR73713

14. 5-Nucleotidase (UMP), EC 3.1.3.5
   Water + UMP → hydrogenphosphate + Uridine  (cytoplasm)
   Genes: ERR171274.contigs.RAST.CDS.2673
   Rhea 29362; KEGG R00963; MetaNetX MNXR102032

Subsystem: Pyrimidine catabolism